Sulfur relay system - Shewanella maritima
KEGG pathway smai04122
Organism: Shewanella maritima (Prokaryotes > Bacteria > other Gammaproteobacteria > Shewanella)
Genes are placed on KEGG's reference pathway by orthology. The organism may not use every step.
Class: Genetic Information Processing > Folding, sorting and degradation

## Interactions and regulation (reference wiring, genes placed by orthology)
- EXU30_18290 [iscS] activates tusA/EXU30_01090 [tusA]/EXU30_08045 [tusA].
- tusA/EXU30_01090 [tusA]/EXU30_08045 [tusA] activates tusD.
- tusD activates tusC and tusE.
- tusE activates mnmA by binding.
- EXU30_09680 [moaD] binds moeB.
- EXU30_09680 [moaD] activates moaE.
- EXU30_18290 [iscS] activates moeB.
- dsrH activates tusC.
- EXU30_18290 [iscS] activates thiI.
- thiI binds EXU30_20095 [thiF].
- thiS activates EXU30_20095 [thiF].

## Genes
- EXU30_18290: IscS subfamily cysteine desulfurase [K04487; EC 2.8.1.7]
- EXU30_01090: sulfurtransferase TusA family protein [K04085; EC 2.8.1.-]
- EXU30_08045: hypothetical protein [K04085; EC 2.8.1.-]
- tusA (EXU30_10415): sulfurtransferase TusA [K04085; EC 2.8.1.-]
- dsrH (EXU30_00900): sulfurtransferase complex subunit TusB [K07237]
- tusC (EXU30_00895): sulfurtransferase complex subunit TusC [K07236]
- tusD (EXU30_00890): sulfurtransferase complex subunit TusD [K07235; EC 2.8.1.-]
- tusE (EXU30_00905): TusE/DsrC/DsvC family sulfur relay protein [K11179; EC 2.8.1.-]
- mnmA (EXU30_19145): tRNA 2-thiouridine(34) synthase MnmA [K00566; EC 2.8.1.13]
- moaE (EXU30_09675): molybdopterin synthase catalytic subunit MoaE [K03635; EC 2.8.1.12]
- moaA (EXU30_09690): GTP 3',8-cyclase MoaA [K03639; EC 4.1.99.22]
- moaA (EXU30_10980): GTP 3',8-cyclase MoaA [K03639; EC 4.1.99.22]
- EXU30_09680: molybdopterin synthase sulfur carrier subunit [K03636]
- moeB (EXU30_09615): molybdopterin-synthase adenylyltransferase MoeB [K21029; EC 2.7.7.80]
- moaC (EXU30_09685): cyclic pyranopterin monophosphate synthase MoaC [K03637; EC 4.6.1.17]
- EXU30_10710: molybdopterin adenylyltransferase [K03831; EC 2.7.7.75]
- thiI (EXU30_03235): tRNA 4-thiouridine(8) synthase ThiI [K03151; EC 2.8.1.4]
- thiS (EXU30_20100): sulfur carrier protein ThiS [K03154]
- EXU30_20095: HesA/MoeB/ThiF family protein [K03148; EC 2.7.7.73]
